Organism: Arabidopsis thaliana
Source: MapMan bin assignment (PLAZA 5.0)

Genes assigned to this bin (1):
- AT4G02620 (vacuolar ATPase subunit F family protein)

MapMan bin: Solute transport > primary active transport > V-type ATPase complex > peripheral V1 subcomplex > subunit F
Identifier: 24.1.1.2.6
Parent bin: Solute transport > primary active transport > V-type ATPase complex > peripheral V1 subcomplex
